# Lipid metabolism > sphingolipid biosynthesis > sphingosine transfer protein

Organism: Selaginella moellendorffii
Source: MapMan bin assignment (PLAZA 5.0)

Genes assigned to this bin (1):
- SMO145G0165

Identifier: 5.4.7
Parent bin: Lipid metabolism > sphingolipid biosynthesis
